Gluconeogenesis in Echinicola vietnamensis DSM 17526

Genome GCF_000325705.1 (Bacteroidota); 3 of 6 orthologous groups present.

- PckA, Phosphoenolpyruvate carboxykinase, ATP-dependent (COG1866; EC 4.1.1.49): ECHVI_RS14440 (WP_015266747.1, 532 aa)
  oxaloacetate + ATP = phosphoenolpyruvate + ADP + CO2
- Fbp, Fructose-1,6-bisphosphatase (COG0158; EC 3.1.3.11): ECHVI_RS08955 (WP_015265647.1, 343 aa)
  beta-D-fructose 1,6-bisphosphate + H2O = beta-D-fructose 6-phosphate + phosphate
- SuhB, Archaeal fructose-1,6-bisphosphatase (COG0483; EC 3.1.3.11): ECHVI_RS04100 (WP_015264686.1, 262 aa)
  beta-D-fructose 1,6-bisphosphate + H2O = beta-D-fructose 6-phosphate + phosphate
Not found in this genome: PpsA (COG0574), PckG (COG1274), FbpC (COG3855)
